Phosphotransferase system (PTS) - Brevibacillus choshinensis
KEGG pathway bchs02060
Organism: Brevibacillus choshinensis (Prokaryotes > Bacteria > Bacilli > Brevibacillus)
Projected from a reference pathway through KEGG orthologs, so not all of it need apply to this organism.
Only part of this genome's gene assignments is listed here.
Class: Environmental Information Processing > Membrane transport

## Interactions and regulation (reference wiring, genes placed by orthology)
Key: -> activation, -| inhibition, => induced expression, =| repressed expression, --- binding, -+- dissociation, ..> indirect effect, -/- lost interaction, ... state change.
pfkB is linked to beta-D-Fructose 1,6-bisphosphate (relation type not given)
N-Acetyl-D-glucosamine is linked to JNE38_00380 [nagE] (relation type not given)
JNE38_00380 [nagE] is linked to N-Acetyl-D-glucosamine 6-phosphate (relation type not given)
D-Sorbitol is linked to the complex of JNE38_14620 [srlE] + JNE38_14625 [srlB] (relation type not given)
The complex of JNE38_14620 [srlE] + JNE38_14625 [srlB] is linked to Sorbitol 6-phosphate (relation type not given)
Galactitol is linked to the complex of JNE38_14525 [gatB]/JNE38_27495 [gatB] + JNE38_27490 [gatC] + JNE38_14520 [gatA] (relation type not given)
The complex of JNE38_14525 [gatB]/JNE38_27495 [gatB] + JNE38_27490 [gatC] + JNE38_14520 [gatA] is linked to Galactitol 1-phosphate (relation type not given)
Mannitol is linked to JNE38_29575 [cmtB]/JNE38_29585 [mtlA] (relation type not given)
JNE38_29575 [cmtB]/JNE38_29585 [mtlA] is linked to D-Mannitol 1-phosphate (relation type not given)
Cellobiose/Chitobiose is linked to the complex of celB + JNE38_29725 [celA] + JNE38_29710 [celC] (relation type not given)
The complex of celB + JNE38_29725 [celA] + JNE38_29710 [celC] is linked to N,N'-Diacetylchitobiose 6'-phosphate/6-Phospho-beta-D-glucosyl-(1,4)-D-glucose (relation type not given)

## Genes
pfkB (JNE38_13760): 1-phosphofructokinase [K00882; EC 2.7.1.56]
JNE38_29710: PTS lactose/cellobiose transporter subunit IIA [K02759; EC 2.7.1.196, 2.7.1.205]
JNE38_29725: PTS sugar transporter subunit IIB [K02760; EC 2.7.1.196, 2.7.1.205]
celB (JNE38_29720): cellobiose PTS system EIIC component [K02761]
JNE38_13765: PTS sugar transporter subunit IIA [K02770; EC 2.7.1.202]
JNE38_14520: PTS sugar transporter subunit IIA [K02773; EC 2.7.1.200]
JNE38_14525: PTS sugar transporter subunit IIB [K02774; EC 2.7.1.200]
JNE38_27495: PTS sugar transporter subunit IIB [K02774; EC 2.7.1.200]
JNE38_27490: PTS galactitol transporter subunit IIC [K02775]
JNE38_14625: PTS glucitol/sorbitol transporter subunit IIA [K02781; EC 2.7.1.198]
JNE38_14620: PTS glucitol/sorbitol transporter subunit IIB [K02782; EC 2.7.1.198]
JNE38_29575: PTS sugar transporter subunit IIA [K02798; EC 2.7.1.197]
JNE38_29585: PTS mannitol transporter subunit IICBA [K02800; EC 2.7.1.197]
JNE38_00380: PTS transporter subunit EIIC [K02804; EC 2.7.1.193]
ptsP (JNE38_00385): phosphoenolpyruvate--protein phosphotransferase [K08483; EC 2.7.3.9]
ptsP (JNE38_29565): phosphoenolpyruvate--protein phosphotransferase [K08483; EC 2.7.3.9]
